Organism: Apteryx owenii. Proteins placed by automatic annotation (unreviewed entries).

Sub-pathway: 7,8-dihydroneopterin triphosphate from GTP
Step 1 of 1: GTP cyclohydrolase I (EC 3.5.4.16). Genes: ENSAOWG00000006153.1 (A0A8B9P9Y4)
  GTP + H2O = 7,8-dihydroneopterin 3'-triphosphate + formate + H(+) [RHEA:17473]

Pathway: 7,8-dihydroneopterin triphosphate biosynthesis (cofactor biosynthesis) in Apteryx owenii.
